One subsystem of EMBL GEMs Hydrogenophaga taeniospiralis NBRC 102512, a genome-scale metabolic model of Hydrogenophaga taeniospiralis NBRC 102512: 141 reactions and 134 genes.
The model file names no subsystems; reactions are grouped by the subsystem or pathway that their identifiers have in BiGG, VMH, KEGG or MetaCyc, so a group may be only a fragment of its pathway.

- Chorismate + L-Glutamine => 4-amino-4-deoxychorismate + L-Glutamate in the cytosol. 4-amino-4-deoxychorismate synthase (EC 2.6.1.85), encoded by WP_084236232.1.
- 4-amino-4-deoxychorismate => 4-Aminobenzoate + H+ + Pyruvate in the cytosol. 4-aminobenzoate synthase (EC 4.1.3.38), encoded by WP_068169087.1 or WP_084236232.1.
- 4-Aminobenzoate + 6-hydroxymethyl-dihydropterin pyrophosphate => Dihydropteroate + Diphosphate in the cytosol. Dihydropteroate synthase (EC 2.5.1.15), encoded by WP_068168386.1.
- ATP + Dihydropteroate + L-Glutamate => ADP + 7,8-Dihydrofolate + H+ + Phosphate in the cytosol. Dihydrofolate synthase (EC 6.3.2.17), encoded by WP_068173417.1.
- 7,8-Dihydrofolate + H+ + NADPH <=> NADP+ + 5,6,7,8-Tetrahydrofolate in the cytosol. Dihydrofolate reductase (EC 1.5.1.3), encoded by WP_068166829.1 or WP_068167026.1.
- Glyceraldehyde 3-phosphate + H+ + Pyruvate => CO2 + 1-deoxy-D-xylulose 5-phosphate in the cytosol. 1-deoxy-D-xylulose 5-phosphate synthase (EC 2.2.1.7), encoded by WP_068166662.1.
- 1-deoxy-D-xylulose 5-phosphate + H+ + NADPH => 2-C-methyl-D-erythritol 4-phosphate + NADP+ in the cytosol. 1-deoxy-D-xylulose reductoisomerase (EC 1.1.1.267), encoded by WP_068166075.1.
- 2-C-methyl-D-erythritol 4-phosphate + CTP + H+ => 4-(cytidine 5'-diphospho)-2-C-methyl-D-erythritol + Diphosphate in the cytosol. 2-C-methyl-D-erythritol 4-phosphate cytidylyltransferase (EC 2.7.7.60), encoded by WP_068166129.1.
- 4-(cytidine 5'-diphospho)-2-C-methyl-D-erythritol + ATP => 2-phospho-4-(cytidine 5'-diphospho)-2-C-methyl-D-erythritol + ADP + H+ in the cytosol. 4-(cytidine 5'-diphospho)-2-C-methyl-D-erythritol kinase (EC 2.7.1.148), encoded by WP_068173599.1.
- 2-phospho-4-(cytidine 5'-diphospho)-2-C-methyl-D-erythritol => 2-C-methyl-D-erythritol 2,4-cyclodiphosphate + CMP in the cytosol. 2-C-methyl-D-erythritol 2,4-cyclodiphosphate synthase (EC 4.6.1.12), encoded by WP_068166125.1.
- 2-C-methyl-D-erythritol 2,4-cyclodiphosphate + NADH => 1-hydroxy-2-methyl-2-(E)-butenyl 4-diphosphate + H2O + NAD+ in the cytosol. 2C-methyl-D-erythritol 2,4 cyclodiphosphate dehydratase, encoded by WP_084235866.1 or WP_084235936.1.
- H+ + 1-hydroxy-2-methyl-2-(E)-butenyl 4-diphosphate + NADH => Dimethylallyl diphosphate + H2O + NAD+ in the cytosol. 1-hydroxy-2-methyl-2-(E)-butenyl 4-diphosphate reductase (dmpp) (EC 1.17.1.2), encoded by WP_068167041.1 or WP_068173922.1.
- Dimethylallyl diphosphate + Isopentenyl diphosphate => Geranyl diphosphate + Diphosphate in the cytosol. Dimethylallyltranstransferase (EC 2.5.1.1), encoded by WP_084235806.1.
- Geranyl diphosphate + Isopentenyl diphosphate => Farnesyl diphosphate + Diphosphate in the cytosol. Geranyltranstransferase (EC 2.5.1.10), encoded by WP_068175644.1 or WP_084235806.1.
- Farnesyl diphosphate + H2O + Protoheme => Heme O + Diphosphate in the cytosol. Heme O synthase (EC 2.5.1.-), encoded by WP_068176296.1.
- Farnesyl diphosphate + 5 Isopentenyl diphosphate => All-trans-Octaprenyl diphosphate + 5 Diphosphate in the cytosol. Octaprenyl pyrophosphate synthase (EC 2.5.1.90), encoded by WP_068174373.1.
- 1,4-Dihydroxy-2-naphthoate + All-trans-Octaprenyl diphosphate => 2-Demethylmenaquinone 8 + CO2 + H+ + Diphosphate in the cytosol. 1,4-dihydroxy-2-naphthoate octaprenyltransferase, encoded by WP_068170840.1.
- 2-Demethylmenaquinone 8 + S-Adenosyl-L-methionine => S-Adenosyl-L-homocysteine + H+ + Menaquinone 8 in the cytosol. S-adenosylmethione:2-demethylmenaquinone methyltransferase, encoded by WP_068166316.1 or WP_068170325.1 or WP_068176592.1.
- L-Aspartate + Menaquinone 8 => H+ + Iminoaspartate + Menaquinol 8 in the cytosol. L-aspartate oxidase, encoded by WP_068173582.1.
- Dihydroxyacetone phosphate + Iminoaspartate => 2 H2O + Phosphate + Quinolinate in the cytosol. Quinolinate synthase (EC 2.5.1.72), encoded by WP_068171947.1.
- 2 H+ + 5-Phospho-alpha-D-ribose 1-diphosphate + Quinolinate => CO2 + Nicotinate D-ribonucleotide + Diphosphate in the cytosol. Nicotinate-nucleotide diphosphorylase (carboxylating) (EC 2.4.2.19), encoded by WP_068171945.1.
- 4-Hydroxybenzoate + All-trans-Octaprenyl diphosphate => 3-Octaprenyl-4-hydroxybenzoate + Diphosphate in the cytosol. Hydroxybenzoate octaprenyltransferase (EC 2.5.1.39), encoded by WP_068174912.1.
- 3-Octaprenyl-4-hydroxybenzoate + H+ => 2-Octaprenylphenol + CO2 in the cytosol. Octaprenyl-hydroxybenzoate decarboxylase (EC 4.1.1.98), encoded by WP_068175213.1 or WP_068175215.1 or (WP_068175213.1 and WP_068175215.1).
- 2-Octaprenylphenol + 0.5 O2 => 2-Octaprenyl-6-hydroxyphenol in the cytosol. 2-Octaprenylphenol hydroxylase, encoded by WP_068176585.1.
- Farnesyl diphosphate + 8 Isopentenyl diphosphate => 8 Diphosphate + Undecaprenyl diphosphate in the cytosol. Undecaprenyl diphosphate synthase (EC 2.5.1, 2.5.1.31, 2.5.1.), encoded by WP_068166080.1.
- H+ + 1-hydroxy-2-methyl-2-(E)-butenyl 4-diphosphate + NADH => H2O + Isopentenyl diphosphate + NAD+ in the cytosol. 1-hydroxy-2-methyl-2-(E)-butenyl 4-diphosphate reductase (ipdp) (EC 1.17.1.2), encoded by WP_068167041.1 or WP_068173922.1.
- 1-deoxy-D-xylulose 5-phosphate + NAD+ + O-Phospho-4-hydroxy-L-threonine => CO2 + H+ + 2 H2O + NADH + Pyridoxine 5'-phosphate + Phosphate in the cytosol. Pyridoxine 5'-phosphate synthase, no gene assigned.
- O2 + Pyridoxine 5'-phosphate => Hydrogen peroxide + Pyridoxal 5'-phosphate in the cytosol. Pyridoxine 5'-phosphate oxidase (EC 1.4.3.5), encoded by WP_068166096.1 or WP_068174029.1.
- D-Alanine + Pyridoxal 5'-phosphate => Pyridoxamine 5'-phosphate + Pyruvate in the cytosol. D-alanine transaminase, encoded by WP_068174289.1 or (WP_068174289.1 and WP_068174994.1).
- H2O + O2 + Pyridoxamine 5'-phosphate => Hydrogen peroxide + Ammonium + Pyridoxal 5'-phosphate in the cytosol. Pyridoxamine 5'-phosphate oxidase (EC 1.4.3.5), encoded by WP_068166096.1 or WP_068174029.1.
- L-Alanine + Pyridoxal 5'-phosphate => Pyridoxamine 5'-phosphate + Pyruvate in the cytosol. Alanine transaminase, encoded by WP_068174289.1 or (WP_068174289.1 and WP_068174994.1).
- ATP + L-Cysteine + 1-deoxy-D-xylulose 5-phosphate + L-Tyrosine => 4-Methyl-5-(2-phosphoethyl)-thiazole + L-Alanine + AMP + CO2 + H+ + H2O + Diphosphate + 4-Hydroxy-benzyl alcohol in the cytosol. Thiazole phosphate synthesis, encoded by WP_068172394.1 or WP_068174989.1.
- 2-Methyl-4-amino-5-hydroxymethylpyrimidine diphosphate + 4-Methyl-5-(2-phosphoethyl)-thiazole + H+ => Diphosphate + Thiamin monophosphate in the cytosol. Thiamine-phosphate diphosphorylase (EC 2.5.1.3), encoded by WP_068167269.1.
- ATP + Thiamin monophosphate => ADP + Thiamine diphosphate in the cytosol. Thiamine-phosphate kinase (EC 2.7.4.16), encoded by WP_068174989.1.
- H2O + Thiamine diphosphate => H+ + Phosphate + Thiamin monophosphate in the cytosol. Thiamin pyrophosphatase (EC 3.6.1.15), encoded by WP_068167688.1.
- ATP + L-Cysteine + L-Glutamate => ADP + Gamma-L-Glutamyl-L-cysteine + H+ + Phosphate in the cytosol. Gamma-glutamylcysteine synthetase (EC 6.3.2.2), encoded by WP_068166886.1.
- ATP + Gamma-L-Glutamyl-L-cysteine + Glycine => ADP + Reduced glutathione + H+ + Phosphate in the cytosol. Glutathione synthetase (EC 6.3.2.3), encoded by WP_068168149.1.
- Formaldehyde + Reduced glutathione <=> Hydroxymethylglutathione in the cytosol. Formaldehyde glutathione ligase (spontaneous) (EC 4.4.1.22), spontaneous (no gene).
- Hydroxymethylglutathione + NAD+ <=> S-Formylglutathione + H+ + NADH in the cytosol. Formaldehyde dehydrogenase (EC 1.1.1, 1.1.1.284), encoded by WP_068172089.1.
- S-Formylglutathione + H2O => Formate + Reduced glutathione + H+ in the cytosol. S-Formylglutathione hydralase (EC 3.1.2.12), encoded by WP_068172092.1.
- Oxidized glutathione + H+ + NADPH <=> 2 Reduced glutathione + NADP+ in the cytosol. Glutathione oxidoreductase (EC 1.8.1.7), encoded by WP_068167462.1.
- ATP + L-Glutamate + TRNA (Glu) => AMP + L-Glutamyl-tRNA(Glu) + Diphosphate in the cytosol. Glutamyl-tRNA synthetase (EC 6.1.1.24), encoded by WP_068173407.1 or WP_068174244.1 or WP_068176029.1.
- L-Glutamyl-tRNA(Glu) + H+ + NADPH => L-Glutamate 1-semialdehyde + NADP+ + TRNA (Glu) in the cytosol. Glutamyl-tRNA reductase (EC 1.2.1.70), encoded by WP_068174363.1.
- L-Glutamate 1-semialdehyde <=> 5-Amino-4-oxopentanoate in the cytosol. Glutamate-1-semialdehyde aminotransferase (EC 5.4.3.8), encoded by WP_068167270.1 or WP_068171195.1 or WP_068172451.1.
- 2 5-Amino-4-oxopentanoate => H+ + 2 H2O + Porphobilinogen in the cytosol. Porphobilinogen synthase (EC 4.2.1.24), encoded by WP_068169720.1.
- H2O + 4 Porphobilinogen => Hydroxymethylbilane + 4 Ammonium in the cytosol. Hydroxymethylbilane synthase (EC 4.3.1.8), encoded by WP_068173931.1.
- Hydroxymethylbilane => H2O + Uroporphyrinogen III in the cytosol. Uroporphyrinogen-III synthase (EC 4.2.1.75), no gene assigned.
- 2 S-Adenosyl-L-methionine + Uroporphyrinogen III => 2 S-Adenosyl-L-homocysteine + Dihydrosirohydrochlorin + H+ in the cytosol. Uroporphyrinogen methyltransferase (EC 2.1.1.107), encoded by WP_068174123.1 or WP_068175427.1 or WP_084236168.1.
- Dihydrosirohydrochlorin + NAD+ => H+ + NADH + Sirohydrochlorin in the cytosol. Sirohydrochlorin dehydrogenase (NAD) (EC 1.3.1.76), encoded by WP_068175427.1.
- Fe2+ + Sirohydrochlorin => 3 H+ + Siroheme in the cytosol. Sirohydrochlorin ferrochelatase (EC 4.99.1.4), encoded by WP_068175427.1.
- 4 H+ + Uroporphyrinogen III => 4 CO2 + Coproporphyrinogen III in the cytosol. Uroporphyrinogen decarboxylase (uroporphyrinogen III) (EC 4.1.1.37), encoded by WP_068176073.1.
- Coproporphyrinogen III + 2 H+ + O2 => 2 CO2 + 2 H2O + Protoporphyrinogen IX in the cytosol. Coproporphyrinogen oxidase (O2 required) (EC 1.3.3.3), encoded by WP_068169290.1.
- 1.5 O2 + Protoporphyrinogen IX => 3 H2O + Protoporphyrin in the cytosol. Protoporphyrinogen oxidase (aerobic) (EC 1.3.3.4), encoded by WP_068169714.1 or WP_084236298.1.
- Fe2+ + Protoporphyrin => 2 H+ + Protoheme in the cytosol. Ferrochelatase (EC 4.99.1.1), encoded by WP_068175658.1.
- 2 S-Adenosyl-L-methionine + Coproporphyrinogen III => 2 CO2 + 2 5'-Deoxyadenosine + 2 L-Methionine + Protoporphyrinogen IX in the cytosol. Oxygen Independent coproporphyrinogen-III oxidase (EC 1.3.99.22), encoded by WP_084236085.1 or WP_084236485.1.
- 5'-Deoxyadenosine + H2O => 5'-deoxyribose + Adenine in the cytosol. 5'-deoxyadenosine nuclosidase, encoded by WP_068168162.1.
- L-Glutamate + 2-Oxo-3-hydroxy-4-phosphobutanoate <=> 2-Oxoglutarate + O-Phospho-4-hydroxy-L-threonine in the cytosol. O-Phospho-4-hydroxy-L-threonine:2-oxoglutarate aminotransferase (EC 2.6.1.52), encoded by WP_068167038.1 or WP_084236078.1.
- 2-Demethylmenaquinol 8 + S-Adenosyl-L-methionine => S-Adenosyl-L-homocysteine + H+ + Menaquinol 8 in the cytosol. S-adenosylmethione:2-demthylmenaquinole methyltransferase (menaquinone 8) (EC 2.1.1.163), encoded by WP_068174265.1 or WP_068176592.1.
- 5-amino-1-(5-phospho-D-ribosyl)imidazole + H2O => 4-Amino-2-methyl-5-phosphomethylpyrimidine + 2 Formate + 4 H+ in the cytosol. 4-amino-2-methyl-5-phosphomethylpyrimidine synthetase, encoded by WP_084236102.1.
- 4-Amino-2-methyl-5-phosphomethylpyrimidine + ATP => 2-Methyl-4-amino-5-hydroxymethylpyrimidine diphosphate + ADP in the cytosol. Phosphomethylpyrimidine kinase (EC 2.7.4.7), encoded by WP_068167269.1 or WP_068172392.1.
- 2-Methyl-4-amino-5-hydroxymethylpyrimidine diphosphate + H2O => 4-Amino-2-methyl-5-phosphomethylpyrimidine + H+ + Phosphate in the cytosol. 2-Methyl-4-amino-5-hydroxymethylpyrimidine diphosphatase, encoded by WP_068167688.1.
- 5-amino-1-(5-phospho-D-ribosyl)imidazole + H2O + NAD+ => 4-Amino-2-methyl-5-phosphomethylpyrimidine + 2 Formate + 3 H+ + NADH in the cytosol. 4-amino-2-methyl-5-phosphomethylpyrimidine synthetase, encoded by WP_084236102.1.
- L-Aspartate + H+ => Beta-Alanine + CO2 in the cytosol. Aspartate 1-decarboxylase (EC 4.1.1.15), encoded by WP_068176113.1.
- Beta-Alanine + ATP + (R)-Pantoate => AMP + H+ + (R)-Pantothenate + Diphosphate in the cytosol. Pantothenate synthase (EC 6.3.2.1), encoded by WP_068171939.1.
- ATP + (R)-Pantothenate => D-4'-Phosphopantothenate + ADP + H+ in the cytosol. Pantothenate kinase (EC 2.7.1.33), encoded by WP_068167448.1.
- D-4'-Phosphopantothenate + CTP + L-Cysteine => N-((R)-4-Phosphopantothenoyl)-L-cysteine + CMP + H+ + Diphosphate in the cytosol. Phosphopantothenate-cysteine ligase (EC 6.3.2.5), encoded by WP_068167190.1.
- N-((R)-4-Phosphopantothenoyl)-L-cysteine + H+ => CO2 + Pantetheine 4'-phosphate in the cytosol. Phosphopantothenoylcysteine decarboxylase (EC 4.1.1.36), encoded by WP_068167190.1.
- ATP + H+ + Pantetheine 4'-phosphate => Dephospho-CoA + Diphosphate in the cytosol. Pantetheine-phosphate adenylyltransferase (EC 2.7.7.3), encoded by WP_068173606.1.
- ATP + Dephospho-CoA => ADP + CoA + H+ in the cytosol. Dephospho-CoA kinase (EC 2.7.1.24), encoded by WP_068174377.1.
- L-Aspartate + Ubiquinone-8 => H+ + Iminoaspartate + Ubiquinol-8 in the cytosol. L-aspartate oxidase, encoded by WP_068173582.1.
- L-Aspartate + Fumarate => H+ + Iminoaspartate + Succinate in the cytosol. L-aspartate oxidase (EC 1.5.99), encoded by WP_068173582.1.
- L-Aspartate + O2 => H+ + Hydrogen peroxide + Iminoaspartate in the cytosol. L-aspartate oxidase (EC 1.4.3.16), encoded by WP_068173582.1.
- L-Cysteine + Dethiobiotin => L-Alanine + Biotin + 2 H+ in the cytosol. Biotin synthase (ala-L producing), encoded by WP_068166286.1.
- Dethiobiotin + 2 Sulfur <=> Biotin + Hydrogen sulfide in the cytosol. Biotin synthase (EC 2.8.1.6), no gene assigned.
- S-Adenosyl-L-methionine + Dethiobiotin + Sulfur => Biotin + 5'-Deoxyadenosine + H+ + L-Methionine in the cytosol. Biotin synthase (EC 2.8.1.6), encoded by WP_068166286.1.
- ATP + Cobinamide + H+ <=> Adenosyl cobinamide + Inorganic triphosphate in the cytosol. Cobinamide adenyltransferase (EC 2.5.1.17), encoded by WP_068166290.1.
- ATP + Cob(I)alamin + H+ <=> Adenosylcobalamin + Inorganic triphosphate in the cytosol. Cob(I)alamin adenosyltransferase (EC 2.5.1.17), encoded by WP_068166290.1.
- ATP + Cobinamide + H2O => Adenosyl cobinamide + Phosphate + Diphosphate in the cytosol. Cobinamide adenyltransferase, encoded by WP_068166290.1.
- ATP + Cob(I)alamin + H2O => Adenosylcobalamin + Phosphate + Diphosphate in the cytosol. Cob(I)alamin adenosyltransferase (EC 2.5.1.17), encoded by WP_068166290.1.
- GTP + H2O => Cyclic pyranopterin monophosphate + Diphosphate in the cytosol. Cyclic pyranopterin monophosphate synthase (EC 4.1.99.18), encoded by WP_068168585.1 and WP_068175757.1.
- Cyclic pyranopterin monophosphate + Cu2+ + 2 MoaD Protein with thiocarboxylate => 5 H+ + 2 MoaD Protein with carboxylate + Molybdopterin in the cytosol. Molybdopterin synthase, encoded by WP_068166373.1 and WP_068166377.1.
- ATP + H+ + MoaD Protein with carboxylate => MoaD Protein with bound AMP + Diphosphate in the cytosol. Molybdopterin synthase sulfurylase, encoded by WP_068171926.1.
- IscS with bound sulfur + MoaD Protein with bound AMP + NADH => AMP + IscS sulfur acceptor protein + MoaD Protein with thiocarboxylate + NAD+ in the cytosol. MoaD sulfuration (nadh, assumed), encoded by WP_068166377.1 and WP_068168352.1.
- L-Cysteine + IscS sulfur acceptor protein => L-Alanine + IscS with bound sulfur in the cytosol. ISC Cysteine desulfuration, encoded by WP_068168352.1 or WP_068173341.1.
- [2Fe-1S] desulfurated iron-sulfur cluster + IscS with bound sulfur + IscU scaffold protein => 4 H+ + IscS sulfur acceptor protein + IscU with bound [2Fe-2S] cluster in the cytosol. ISC [2Fe-2S] regeneration, encoded by WP_068168352.1 and WP_068168357.1.
- FADH2 + 2 Fe2+ + 2 IscS with bound sulfur + IscU with bound [2Fe-2S] cluster => FAD + 6 H+ + 2 IscS sulfur acceptor protein + IscU with two bound [2Fe-2S] clusters in the cytosol. ISC [2Fe-2S] Synthesis II, encoded by WP_068168352.1 and WP_068168357.1 and WP_068174430.1.
- FADH2 + 2 H+ + IscU with two bound [2Fe-2S] clusters => FAD + IscU with bound [4Fe-4S] cluster in the cytosol. ISC [4Fe-4S] Reduction, encoded by WP_068168357.1.
- 4 H+ + IscU with bound [4Fe-4S] cluster => [4Fe-4S] iron-sulfur cluster + IscU scaffold protein in the cytosol. ISC [4Fe-4S] Transfer, encoded by WP_068168357.1 and WP_068168359.1.
- 2 [4Fe-4S] iron-sulfur cluster + 2 H+ + Hydrogen peroxide => 2 [3Fe-4S] damaged iron-sulfur cluster + 2 Fe3+ + 2 H2O in the cytosol. Iron-sulfur cluster damage (peroxide, spontaneous), spontaneous (no gene).
- [3Fe-4S] damaged iron-sulfur cluster + Fe2+ => [4Fe-4S] iron-sulfur cluster in the cytosol. Iron-sulfur cluster repair, encoded by WP_068175200.1.
- [4Fe-4S] iron-sulfur cluster + 2 S-Adenosyl-L-methionine + H+ + NAD+ + Octanoate (protein bound) => [2Fe-2S] iron-sulfur cluster + 2 5'-Deoxyadenosine + 2 Fe2+ + Lipoate (protein bound) + 2 L-Methionine + NADH in the cytosol. Lipoate synthase, encoded by WP_068174674.1.
- [2Fe-2S] iron-sulfur cluster + S-Adenosyl-L-methionine + Dethiobiotin => [2Fe-1S] desulfurated iron-sulfur cluster + Biotin + 5'-Deoxyadenosine + H+ + L-Methionine in the cytosol. Biotin synthase, encoded by WP_068166286.1.
- 4 H+ + IscU with bound [2Fe-2S] cluster => [2Fe-2S] iron-sulfur cluster + IscU scaffold protein in the cytosol. ISC [2Fe-2S] Transfer, encoded by WP_068168357.1 and WP_068168359.1.
- ATP + H+ + Molybdopterin => Adenylated molybdopterin + Diphosphate in the cytosol. Molybdopterin adenylyltransferase (EC 2.7.7.75), encoded by WP_068174113.1.
- Molybdenum cofactor + Adenylated molybdopterin => AMP + Bis-molybdenum cofactor + Cu2+ in the cytosol. Bis-molybdenum cofactor synthase, encoded by WP_068168579.1.
- Bis-molybdenum cofactor + GTP + H+ => Bis-molybdopterin mono-guanine dinucleotide + Diphosphate in the cytosol. Bis-molybdopterin guanine dinucleotide synthase (single GDP), encoded by WP_068168582.1 or WP_068174131.1 or (WP_068166382.1 and WP_068168582.1).
- Bis-molybdopterin mono-guanine dinucleotide + GTP + H+ => Bis-molybdopterin guanine dinucleotide + Diphosphate in the cytosol. Bis-molybdopterin guanine dinucleotide synthase, encoded by WP_068168582.1 or WP_068174131.1 or (WP_068166382.1 and WP_068168582.1).
- 2 H+ + Molybdate + Adenylated molybdopterin => AMP + Cu2+ + H2O + Molybdenum cofactor in the cytosol. Molybdenum cofactor synthase, encoded by WP_068168579.1.
- D-Ribulose 5-phosphate => 3,4-dihydroxy-2-butanone 4-phosphate + Formate + H+ in the cytosol. 3,4-Dihydroxy-2-butanone-4-phosphate synthase (EC 4.1.99.12), encoded by WP_068174278.1.
- 4-(1-D-Ribitylamino)-5-aminouracil + 3,4-dihydroxy-2-butanone 4-phosphate => 6,7-Dimethyl-8-(1-D-ribityl)lumazine + 2 H2O + Phosphate in the cytosol. Riboflavin synthase (EC 2.5.1.78), encoded by WP_068174277.1 or WP_068174567.1.
- 2 6,7-Dimethyl-8-(1-D-ribityl)lumazine => 4-(1-D-Ribitylamino)-5-aminouracil + Riboflavin in the cytosol. Riboflavin synthase (EC 2.5.1.9), encoded by WP_068174277.1 or WP_068174279.1.
- ATP + Riboflavin => ADP + FMN + H+ in the cytosol. Riboflavin kinase (EC 2.7.1.26), encoded by WP_068170940.1 or WP_068174470.1.
- ATP + FMN + H+ => FAD + Diphosphate in the cytosol. FMN adenylyltransferase (EC 2.7.7.2), encoded by WP_068174470.1.
- FMN + H+ + NADH => Reduced FMN + NAD+ in the cytosol. FMN reductase (EC 1.5.1.42), encoded by WP_068167957.1.
- H+ + O-Succinylbenzoyl-CoA => 1,4-dihydroxy-2-napthoyl-CoA + H2O in the cytosol. 1,4-dihydroxy-2-napthoyl-CoA synthase, no gene assigned.
- 1,4-dihydroxy-2-napthoyl-CoA + H2O => CoA + 1,4-Dihydroxy-2-naphthoate + H+ in the cytosol. 1,4-dihydroxy-2-napthoyl-CoA thioesterase, encoded by WP_068174341.1.
- D-Erythrose 4-phosphate + H2O + NAD+ <=> 4-Phospho-D-erythronate + 2 H+ + NADH in the cytosol. Erythrose 4-phosphate dehydrogenase (EC 1.2.1.72), encoded by WP_068176561.1.
- 4-Phospho-D-erythronate + NAD+ <=> H+ + NADH + 2-Oxo-3-hydroxy-4-phosphobutanoate in the cytosol. Erythronate 4-phosphate (4per) dehydrogenase (EC 1.1.1.290), no gene assigned.
- ATP + GDP => AMP + H+ + Guanosine 3',5'-bis(diphosphate) in the cytosol. GDP diphosphokinase (EC 2.7.6.5), encoded by WP_068173584.1 or WP_084235737.1.
- H2O + Guanosine 3',5'-bis(diphosphate) => GDP + Diphosphate in the cytosol. Guanosine-3',5'-bis(diphosphate) 3'-diphosphatase (EC 3.1.7.2), encoded by WP_068173584.1.
- GTP + H2O => 2-Amino-4-hydroxy-6-(erythro-1,2,3-trihydroxypropyl)dihydropteridine triphosphate + Formate + H+ in the cytosol. GTP cyclohydrolase I (EC 3.5.4.16), encoded by WP_068171907.1.
- 2-Amino-4-hydroxy-6-(erythro-1,2,3-trihydroxypropyl)dihydropteridine triphosphate + H2O => Dihydroneopterin monophosphate + H+ + Diphosphate in the cytosol. Dihydroneopterin triphosphate pyrophosphatase (EC 3.6.1.67), encoded by WP_068170777.1 or WP_068174368.1 or WP_068174380.1 or WP_068175740.1 or WP_068176605.1.
- Dihydroneopterin monophosphate + H2O => Dihydroneopterin + Phosphate in the cytosol. Dihydroneopterin monophosphate dephosphorylase (EC 3.6.1.-), encoded by WP_068170777.1 or WP_068174179.1 or WP_068174368.1 or WP_068175740.1.
- Dihydroneopterin <=> 6-hydroxymethyl dihydropterin + Glycolaldehyde in the cytosol. Dihydroneopterin aldolase reversible (EC 4.1.2.25), no gene assigned.
- 6-hydroxymethyl dihydropterin + ATP => 6-hydroxymethyl-dihydropterin pyrophosphate + AMP + H+ in the cytosol. 6-hydroxymethyl-dihydropterin pyrophosphokinase (EC 2.7.6.3), encoded by WP_068174028.1.
- GTP + 3 H2O => 2,5-Diamino-6-(ribosylamino)-4-(3H)-pyrimidinone 5'-phosphate + Formate + 2 H+ + Diphosphate in the cytosol. GTP cyclohydrolase II (25drapp) (EC 3.5.4.25), no gene assigned.
- 2,5-Diamino-6-(ribosylamino)-4-(3H)-pyrimidinone 5'-phosphate + H+ + H2O => 5-Amino-6-(5'-phosphoribosylamino)uracil + Ammonium in the cytosol. Diaminohydroxyphosphoribosylaminopryrimidine deaminase (25drapp) (EC 3.5.4.26), encoded by WP_084236265.1.
- 5-Amino-6-(5'-phosphoribosylamino)uracil + H+ + NADPH => 5-Amino-6-(5'-phosphoribitylamino)uracil + NADP+ in the cytosol. 5-amino-6-(5-phosphoribosylamino)uracil reductase (EC 1.1.1.193), encoded by WP_084236265.1.
- 5-Amino-6-(5'-phosphoribitylamino)uracil + H2O => 4-(1-D-Ribitylamino)-5-aminouracil + Phosphate in the cytosol. Pyrimidine phosphatase (EC 3.1.3.-), encoded by WP_068170920.1.
- ATP + GTP => AMP + Guanosine 3'-diphosphate 5'-triphosphate + H+ in the cytosol. GTP diphosphokinase (EC 2.7.6.5), encoded by WP_084235737.1.
- Guanosine 3'-diphosphate 5'-triphosphate + H2O => GTP + Diphosphate in the cytosol. Guanosine 3'-diphosphate 5'-triphosphate 3'-diphosphatase (EC 3.1.7.2), encoded by WP_068173584.1.
- Guanosine 3'-diphosphate 5'-triphosphate + H2O => H+ + Phosphate + Guanosine 3',5'-bis(diphosphate) in the cytosol. Guanosine-5'-triphosphate,3'-diphosphate diphosphatase (EC 3.6.1.40), encoded by WP_068168470.1.
- 4-Amino-5-hydroxymethyl-2-methylpyrimidine + ATP => 4-Amino-2-methyl-5-phosphomethylpyrimidine + ADP + H+ in the cytosol. Hydroxymethylpyrimidine kinase (ATP) (EC 2.7.1.49), encoded by WP_068167269.1 or WP_068172392.1.
- Chorismate <=> Isochorismate in the cytosol. Isochorismate synthase (EC 5.4.4.2), no gene assigned.
- H2O + Isochorismate => 2,3-Dihydro-2,3-dihydroxybenzoate + Pyruvate in the cytosol. Isochorismatase (EC 3.3.2.1), no gene assigned.
- 2,3-Dihydro-2,3-dihydroxybenzoate + NAD+ <=> 2,3-Dihydroxybenzoate + H+ + NADH in the cytosol. 2,3-dihydro-2,3-dihydroxybenzoate dehydrogenase (EC 1.3.1.28), encoded by WP_068173878.1.
- 2,3-Dihydroxybenzoate + ATP + H+ => (2,3-Dihydroxybenzoyl)adenylate + Diphosphate in the cytosol. 2,3-dihydroxybenzoate adenylate synthase (EC 2.7.7.58), no gene assigned.
- 3 (2,3-Dihydroxybenzoyl)adenylate + 3 L-seryl-AMP => 6 AMP + Enterochelin + 6 H+ in the cytosol. Enterochelin synthase, no gene assigned.
- H+ + Octanoyl-ACP (n-C8:0ACP) => Acyl carrier protein + Octanoate (protein bound) in the cytosol. Lipoyl(octanoyl) transferase, encoded by WP_068174675.1.
- 3-Methyl-2-oxobutanoate + H2O + 5,10-Methylenetetrahydrofolate => 2-Dehydropantoate + 5,6,7,8-Tetrahydrofolate in the cytosol. 3-methyl-2-oxobutanoate hydroxymethyltransferase (EC 2.1.2.11), encoded by WP_068171942.1.
- 2-Dehydropantoate + H+ + NADPH => NADP+ + (R)-Pantoate in the cytosol. 2-dehydropantoate 2-reductase (EC 1.1.1.169), encoded by WP_068166952.1.
- H2O + NAD+ => AMP + 2 H+ + NMN in the cytosol. NAD diphosphatase (EC 3.6.1.9), encoded by WP_068169193.1 or WP_068176268.1.
- ATP + H+ + NMN => NAD+ + Diphosphate in the cytosol. Nicotinamide-nucleotide adenylyltransferase (EC 2.7.7.18), encoded by WP_068169661.1 or WP_068170645.1.
- ATP + NAD+ => ADP + H+ + NADP+ in the cytosol. NAD kinase (EC 2.7.1.23), encoded by WP_068173588.1.
- H2O + NAD+ => ADPribose + H+ + Nicotinamide in the cytosol. NAD nucleosidase (EC 3.5.1.-), no gene assigned.
- H2O + Nicotinamide => Nicotinate + Ammonium in the cytosol. Nicotinamidase (EC 3.5.1.19), encoded by WP_068174018.1 or WP_068174784.1.
- ATP + H2O + Nicotinate + 5-Phospho-alpha-D-ribose 1-diphosphate => ADP + Nicotinate D-ribonucleotide + Phosphate + Diphosphate in the cytosol. Nicotinic acid mononucleotide pyrophosphorylase (EC 6.3.4.21), encoded by WP_068170640.1.
- ATP + Deamino-NAD+ + Ammonium => AMP + H+ + NAD+ + Diphosphate in the cytosol. NAD synthase (nh3) (EC 6.3.1.5), encoded by WP_068167710.1 or WP_068168634.1 or WP_068170642.1.
- H2O + NMN => Phosphate + N Ribosylnicotinamide C11H15N2O5 in the extracellular space. Nmn hydrolysis (EC 3.1.3.5), encoded by WP_068175238.1.
- ATP + N Ribosylnicotinamide C11H15N2O5 => ADP + H+ + NMN in the cytosol. Ribosylnicotinamide kinase (EC 2.7.1.22), encoded by WP_068171573.1.
- ATP + H+ + L-Serine <=> Diphosphate + L-seryl-AMP in the cytosol. (L-seryl)adenylate synthase, encoded by WP_068174255.1.

Genes: WP_068167688.1, WP_068168162.1, WP_068169087.1, WP_084236232.1, WP_068174289.1, WP_068174994.1, WP_068174265.1, WP_068176592.1, WP_068166316.1, WP_068170325.1, WP_084236102.1, WP_084236265.1, WP_068176113.1, WP_068173582.1, WP_068168579.1, WP_068168582.1, WP_068174131.1, WP_068166382.1, WP_068166286.1, WP_068166290.1, WP_068173599.1, WP_068168585.1, WP_068175757.1, WP_068169290.1, WP_084236085.1, WP_084236485.1, WP_068174278.1, WP_068173878.1, WP_068166829.1, WP_068167026.1, WP_068173417.1, WP_068170840.1, WP_068174341.1, WP_068168386.1, WP_084235806.1, WP_068167041.1, WP_068173922.1, WP_068170777.1, WP_068174179.1, WP_068174368.1, WP_068175740.1, WP_068174380.1, WP_068176605.1, WP_068174377.1, WP_068166952.1, WP_068166075.1, WP_068166662.1, WP_068176561.1, WP_068172089.1, WP_068175658.1, WP_068175200.1, WP_068174470.1, WP_068167957.1, WP_068167270.1, WP_068171195.1, WP_068172451.1, WP_068173584.1, WP_084235737.1, WP_068166886.1, WP_068174363.1, WP_068173407.1, WP_068174244.1, WP_068176029.1, WP_068175644.1, WP_068167462.1, WP_068168149.1, WP_068171907.1, WP_068168470.1, WP_068174912.1, WP_068176296.1, WP_068173931.1, WP_068167269.1, WP_068172392.1, WP_068174028.1, WP_068168352.1, WP_068168357.1, WP_068174430.1, WP_068168359.1, WP_068173341.1, WP_068174675.1, WP_068174674.1, WP_084235866.1, WP_084235936.1, WP_068166125.1, WP_068166129.1, WP_068166377.1, WP_068171942.1, WP_068174113.1, WP_068166373.1, WP_068171926.1, WP_068169193.1, WP_068176268.1, WP_068173588.1, WP_068167710.1, WP_068168634.1, WP_068170642.1, WP_068170640.1, WP_068169661.1, WP_068170645.1, WP_068175238.1, WP_068174018.1, WP_068174784.1, WP_068171945.1, WP_068174373.1, WP_068167038.1, WP_084236078.1, WP_068175213.1, WP_068175215.1, WP_068176585.1, WP_068171939.1, WP_068166096.1, WP_068174029.1, WP_068170920.1, WP_068167448.1, WP_068169720.1, WP_068167190.1, WP_068169714.1, WP_084236298.1, WP_068173606.1, WP_068171947.1, WP_068170940.1, WP_068174277.1, WP_068174567.1, WP_068174279.1, WP_068171573.1, WP_068174255.1, WP_068172092.1, WP_068175427.1, WP_068172394.1, WP_068174989.1, WP_068166080.1, WP_068174123.1, WP_084236168.1, WP_068176073.1

Subsystem: Cofactor and Prosthetic Group Biosynthesis